One subsystem of AGORA2 Bacillus sonorensis L12, a genome-scale metabolic model of Bacillus sonorensis L12, version 2.01: 5 reactions and 7 genes.

1. Alanyl Aminopeptidase (Cys-Gly), EC 3.4.11.1, 3.4.11.2, 3.4.11.23, 3.4.13.-, 3.4.13.18
   L-cysteinylglycine + H2O -> L-cysteine + Glycine  (cytosol)
   Genes: (g.31657.CDS.4460 or g.31657.CDS.1286) or g.31657.CDS.3555 or g.31657.CDS.1297

2. 5-Oxoproline Amidohydrolase (ATP-Hydrolysing) (Ir), EC 3.5.2.9
   5-oxoprolinate + ATP + 2 H2O -> ADP + L-glutamate + H+ + phosphate  (cytosol)
   Genes: g.31657.CDS.3748

3. (5-Glutamyl)-peptide:amino-acid 5-glutamyltransferase, EC 2.3.2.2
   L-3-Cyanoalanine + L-glutamate + H+ <-> gamma-Glutamyl-beta-cyanoalanine + H2O  (cytosol)
   Genes: g.31657.CDS.514 or g.31657.CDS.2810

4. (5-Glutamyl)-peptide:amino-acid 5-glutamyltransferase, EC 2.3.2.2
   L-3-Cyanoalanine + L-glutamate + 2 H+ -> gamma-Glutamyl-3-aminopropiononitrile + CO2 + H2O  (cytosol)
   Genes: g.31657.CDS.514 or g.31657.CDS.2810

5. Gamma-glutamyltransferase, EC 2.3.2.2
   L-cysteinylglycine + L-glutamate -> Reduced glutathione + H2O  (cytosol)
   Genes: g.31657.CDS.2810 or g.31657.CDS.514

Genes: g.31657.CDS.514, g.31657.CDS.2810, g.31657.CDS.4460, g.31657.CDS.1286, g.31657.CDS.3555, g.31657.CDS.1297, g.31657.CDS.3748

Subsystem: Glutathione metabolism